Pathway: Inositol phosphate metabolism - Salinispora arenicola
KEGG pathway saq00562
Organism: Salinispora arenicola (Prokaryotes > Bacteria > Actinomycetota > Salinispora)
Genes are placed on KEGG's reference pathway by orthology. The organism may not use every step.
Class: Metabolism > Carbohydrate metabolism

[Reactions]
1D-myo-Inositol 3-phosphate => myo-Inositol. 1D-myo-Inositol 3-phosphate + H2O <=> myo-Inositol + Orthophosphate (R01187, EC 3.1.3.25). Catalysed by myo-inositol-1(or 4)-monophosphatase: Sare_1441, Sare_4879.
Inositol 1-phosphate => myo-Inositol. Inositol 1-phosphate + H2O <=> myo-Inositol + Orthophosphate (R01185, EC 3.1.3.25). Catalysed by myo-inositol-1(or 4)-monophosphatase: Sare_1441, Sare_4879.
myo-Inositol <=> 2,4,6/3,5-Pentahydroxycyclohexanone. myo-Inositol + NAD+ <=> 2,4,6/3,5-Pentahydroxycyclohexanone + NADH + H+ (R01183, EC 1.1.1.18). Catalysed by myo-inositol 2-dehydrogenase / D-chiro-inositol 1-dehydrogenase: Sare_2488.
2,4,6/3,5-Pentahydroxycyclohexanone <=> 3D-3,5/4-Trihydroxycyclohexane-1,2-dione. 2,4,6/3,5-Pentahydroxycyclohexanone <=> 3D-3,5/4-Trihydroxycyclohexane-1,2-dione + H2O (R02782, EC 4.2.1.44). Catalysed by inosose dehydratase: Sare_2490.
3-Oxopropanoate => Acetyl-CoA. 3-Oxopropanoate + CoA + NAD+ <=> Acetyl-CoA + CO2 + NADH + H+ (R00705, EC 1.2.1.18, 1.2.1.27). Catalysed by malonate-semialdehyde dehydrogenase (acetylating) / methylmalonate-semialdehyde dehydrogenase: Sare_3214.
3-Oxopropanoate => Acetyl-CoA. 3-Oxopropanoate + CoA + NADP+ <=> Acetyl-CoA + CO2 + NADPH + H+ (R00706, EC 1.2.1.18). Catalysed by malonate-semialdehyde dehydrogenase (acetylating) / methylmalonate-semialdehyde dehydrogenase: Sare_3214.
Glycerone phosphate => D-Glyceraldehyde 3-phosphate. D-Glyceraldehyde 3-phosphate <=> Glycerone phosphate (R01015, EC 5.3.1.1). Catalysed by triosephosphate isomerase (TIM): Sare_3323.
myo-Inositol 4-phosphate => myo-Inositol. myo-Inositol 4-phosphate + H2O <=> myo-Inositol + Orthophosphate (R01186, EC 3.1.3.25). Catalysed by myo-inositol-1(or 4)-monophosphatase: Sare_1441, Sare_4879.
D-Glucose 6-phosphate <=> 1D-myo-Inositol 3-phosphate (R07324, EC 5.5.1.4). Catalysed by myo-inositol-1-phosphate synthase: Sare_5081.
1D-chiro-Inositol <=> 1-Keto-D-chiro-inositol. 1D-chiro-Inositol + NAD+ <=> 1-Keto-D-chiro-inositol + NADH + H+ (R09951, EC 1.1.1.369). Catalysed by myo-inositol 2-dehydrogenase / D-chiro-inositol 1-dehydrogenase: Sare_2488.
